NAD biosynthesis in Rhodoluna lacicola MWH-Ta8

Genome GCF_000699505.1 (Actinomycetota); 6 of 9 orthologous groups present.

- NadB, Aspartate oxidase (COG0029; EC 1.4.3.16): RHOLA_RS05445 (WP_051636315.1, 516 aa)
- NadA, Quinolinate synthase (COG0379; EC 2.5.1.72): RHOLA_RS05440 (WP_038502982.1, 426 aa)
- NadC, Nicotinate-nucleotide pyrophosphorylase (COG0157; EC 2.4.2.19): RHOLA_RS05450 (WP_038502985.1, 283 aa)
- NadD, Nicotinate mononucleotide adenylyltransferase (COG1057; EC 2.7.7.18): RHOLA_RS02955 (WP_038502237.1, 195 aa)
- NadE, NAD+ synthase (COG0171; EC 6.3.1.5): RHOLA_RS03305 (WP_038502326.1, 551 aa)
- PncC, Nicotinamide mononucleotide deamidase (COG1546; EC 3.5.1.42): RHOLA_RS02355 (WP_051636206.1, 164 aa)
Not found in this genome: PncB (COG1488), NadR (COG1056), NadR3 (COG3172)
